Organism: Mucilaginibacter rubeus. Proteins placed by automatic annotation (unreviewed entries).

Sub-pathway: L-homoserine from L-aspartate
Step 1 of 3: aspartate kinase (EC 2.7.2.4). Genes: DEO27_017015 (A0A5C1I118), DEO27_015030 (A0A5C1I253)
  L-aspartate + ATP = 4-phospho-L-aspartate + ADP [RHEA:23776]
Step 1 of 3: aspartate kinase (EC 2.7.2.4); homoserine dehydrogenase (EC 1.1.1.3). Genes: thrA (DEO27_025100, A0A5C1I6L9)
  L-aspartate + ATP = 4-phospho-L-aspartate + ADP [RHEA:23776]
  L-homoserine + NAD(+) = L-aspartate 4-semialdehyde + NADH + H(+) [RHEA:15757]
  L-homoserine + NADP(+) = L-aspartate 4-semialdehyde + NADPH + H(+) [RHEA:15761]
Step 2 of 3: aspartate-semialdehyde dehydrogenase (EC 1.2.1.11). Genes: asd (DEO27_001200, A0A5C1HVB9)
  L-aspartate 4-semialdehyde + phosphate + NADP(+) = 4-phospho-L-aspartate + NADPH + H(+) [RHEA:24284]
Step 3 of 3: homoserine dehydrogenase (EC 1.1.1.3). Genes: DEO27_010065 (A0A5C1HXR0)
  L-homoserine + NADP(+) = L-aspartate 4-semialdehyde + NADPH + H(+) [RHEA:15761]

Sub-pathway: L-methionine from L-homocysteine (MetE route)
Step 1 of 1: 5-methyltetrahydropteroyltriglutamate--homocysteine S-methyltransferase (EC 2.1.1.14). Genes: metE (DEO27_015925, A0A5C1I2B4)
  5-methyltetrahydropteroyltri-L-glutamate + L-homocysteine = tetrahydropteroyltri-L-glutamate + L-methionine [RHEA:21196]

Sub-pathway: L-methionine from L-homocysteine (MetH route)
Step 1 of 1: methionine synthase (EC 2.1.1.13). Genes: metH (DEO27_024340, A0A5C1I569)
  (6S)-5-methyl-5,6,7,8-tetrahydrofolate + L-homocysteine = (6S)-5,6,7,8-tetrahydrofolate + L-methionine [RHEA:11172]

Sub-pathway: O-acetyl-L-homoserine from L-homoserine
Step 1 of 1: homoserine O-acetyltransferase (EC 2.3.1.31). Genes: metX (DEO27_010060, A0A5C1HWR8)
  L-homoserine + acetyl-CoA = O-acetyl-L-homoserine + CoA [RHEA:13701]

Pathway: L-methionine biosynthesis via de novo pathway (amino-acid biosynthesis) in Mucilaginibacter rubeus.
